MapMan bin: Cellular respiration > oxidative phosphorylation > NADH dehydrogenase complex > module N (electron input) > component NQO1
Species: Brassica rapa
Database: MapMan bin assignment (PLAZA 5.0)
Identifier: 2.4.1.1.1
Parent bin: Cellular respiration > oxidative phosphorylation > NADH dehydrogenase complex > module N (electron input)

Genes assigned to this bin (2):
- BraA03t09737Z
- BraA10t44869Z
